Protein lipoylation via endogenous pathway in Vanrija humicola

Class: Protein modification. Proteins placed by automatic annotation (unreviewed entries).

Other members. Genes: VHUM_02989 (A0A7D8YVJ1)
